# Autophagy - other - Penaeus monodon (black tiger shrimp)
KEGG pathway pmoo04136
Organism: Penaeus monodon (black tiger shrimp) (Eukaryotes > Animals > other Arthropods > Crustaceans)
Projected from a reference pathway through KEGG orthologs, so not all of it need apply to this organism.
Class: Cellular Processes > Transport and catabolism

## Interactions and regulation (reference wiring, genes placed by orthology)
- 119573074 [RAPTOR] binds Tor.
- Tor binds Lst8.
- The complex of 119573074 [RAPTOR] + Tor + Lst8 inhibits the complex of Atg1 + 119583211 [ATG13] + Atg101 by phosphorylation.
- The complex of 119573074 [RAPTOR] + Tor + Lst8 activates Tap42.
- Tap42 activates 119585809 [PPP2C].
- 119585809 [PPP2C] inhibits the complex of Atg1 + 119583211 [ATG13] + Atg101 by dephosphorylation.
- Atg1 activates 119583211 [ATG13].
- 119583211 [ATG13] binds Atg101.
- Pi3K59F activates 1-Phosphatidyl-D-myo-inositol by phosphorylation.
- Atg10 activates Atg12.
- Atg5 binds Atg12.
- Atg16 binds the complex of Atg12 + Atg5.
- The complex of Atg16 + Atg12 + Atg5 indirectly activates Atg8a.
- The complex of Atg16 + Atg12 + Atg5 activates Atg3/119594170 [ATG3].
- Atg3/119594170 [ATG3] activates Atg8a.
- Atg4b/Atg4a activates Atg8a.
- Atg4b/Atg4a inhibits the complex of Atg8a + Phosphatidylethanolamine.
- Atg7 activates Atg12 and Atg8a.

## Genes
- 119573074: regulatory-associated protein of mTOR-like [K07204]
- Tor (119598503): serine/threonine-protein kinase mTOR-like isoform X1 [K07203; EC 2.7.11.1]
- Lst8 (119594698): target of rapamycin complex subunit lst8-like [K08266]
- Atg1 (119576735): serine/threonine-protein kinase unc-51-like [K08269; EC 2.7.11.1]
- 119583211: autophagy-related protein 13-like [K08331]
- Atg101 (119589423): autophagy-related protein 101-like [K19730]
- Tap42 (119594207): immunoglobulin-binding protein 1-like [K17606]
- 119585809: serine/threonine-protein phosphatase 2A catalytic subunit beta isoform-like [K04382; EC 3.1.3.16]
- Atg9 (119584337): autophagy-related protein 9A-like [K17907]
- 119585645: autophagy-related protein 2 homolog A-like [K17906]
- 119598491: WD repeat domain phosphoinositide-interacting protein 2-like [K17908]
- Atg6 (119599294): beclin-1-like protein [K08334]
- Pi3K59F (119594956): phosphatidylinositol 3-kinase catalytic subunit type 3-like [K00914; EC 2.7.1.137]
- Vps15 (119590840): phosphoinositide 3-kinase regulatory subunit 4-like [K08333; EC 2.7.11.1]
- Atg12 (119575248): autophagy protein 12-like [K08336]
- Atg5 (119596302): autophagy protein 5-like [K08339]
- Atg16 (119579233): autophagy-related protein 16-like [K17890]
- Atg7 (119590672): ubiquitin-like modifier-activating enzyme ATG7 [K08337]
- Atg10 (119581606): ubiquitin-like-conjugating enzyme ATG10 [K17888]
- 119594170: ubiquitin-like-conjugating enzyme ATG3 [K08343]
- Atg3 (119594171): ubiquitin-like-conjugating enzyme ATG3 [K08343]
- Atg8a (119574511): gamma-aminobutyric acid receptor-associated protein [K08341]
- Atg4b (119595429): cysteine protease ATG4D-like [K08342; EC 3.4.22.-]
- Atg4a (119596341): cysteine protease ATG4B-like isoform X1 [K08342; EC 3.4.22.-]
